# DNA replication - Buchnera aphidicola F009 (Myzus persicae)
KEGG pathway bapf03030
Organism: Buchnera aphidicola F009 (Myzus persicae) (Prokaryotes > Bacteria > Enterobacteria > Buchnera)
Projected from a reference pathway through KEGG orthologs, so not all of it need apply to this organism.
Class: Genetic Information Processing > Replication and repair

A complex network of interacting proteins and enzymes is required for DNA replication. Generally, DNA replication follows a multistep enzymatic pathway. At the DNA replication fork, a DNA helicase (DnaB or MCM complex) precedes the DNA synthetic machinery and unwinds the duplex parental DNA in cooperation with the SSB or RPA. On the leading strand, replication occurs continuously in a 5 to 3 direction, whereas on the lagging strand, DNA replication occurs discontinuously by synthesis and joining of short Okazaki fragments. In prokaryotes, the leading strand replication apparatus consists of a DNA polymerase (pol III core), a sliding clamp (beta), and a clamp loader (gamma delta complex). The DNA primase (DnaG) is needed to form RNA primers. Normally, during replication of the lagging-strand DNA template, an RNA primer is removed either by an RNase H or by the 5 to 3 exonuclease activity of DNA pol I, and the DNA ligase joins the Okazaki fragments. In eukaryotes, three DNA polymerases (alpha, delta, and epsilon) have been identified. DNA primase forms a permanent complex with DNA polymerase alpha. PCNA and RFC function as a clamp and a clamp loader. FEN 1 and RNase H1 remove the RNA from the Okazaki fragments and DNA ligase I joins the DNA.

## Genes
lig (BUMPF009_CDS00523): Lig [K01972; EC 6.5.1.2]
dnab (BUMPF009_CDS00057): Dnab [K02314; EC 5.6.2.3]
dnag (BUMPF009_CDS00534): Dnag [K02316; EC 2.7.7.101]
dnae (BUMPF009_CDS00355): Dnae [K02337; EC 2.7.7.7]
dnan (BUMPF009_CDS00575): Dnan [K02338; EC 2.7.7.7]
hola (BUMPF009_CDS00154): Hola [K02340; EC 2.7.7.7]
holb (BUMPF009_CDS00242): Holb [K02341; EC 2.7.7.7]
dnaq (BUMPF009_CDS00347): Dnaq [K02342; EC 2.7.7.7]
dnax (BUMPF009_CDS00118): Dnax [K02343; EC 2.7.7.7]
ssb (BUMPF009_CDS00058): single-strand DNA-binding protein [K03111]
